AGORA2 Klebsiella michiganensis 10 5250: Beta-alanine metabolism
Organism: Klebsiella michiganensis 10 5250
4 reactions and 6 genes.
Reactions are grouped by the subsystem they have in other AGORA2 strains.

1. Aminobutyraldehyde Dehydrogenase, EC 1.2.1.-, 1.2.1.19, 1.2.1.3
   4-Aminobutanal + H2O + NAD+ -> 4-Aminobutanoate + 2 H+ + NADH  (cytoplasm)
   Genes: Klebsiella_michiganensis_10_5250__.RAST.CDS.2143 or Klebsiella_michiganensis_10_5250__.RAST.CDS.2569 or Klebsiella_michiganensis_10_5250__.RAST.CDS.1980 or Klebsiella_michiganensis_10_5250__.RAST.CDS.720 or Klebsiella_michiganensis_10_5250__.RAST.CDS.711
   Rhea 19108; KEGG R02549; MetaNetX MNXR95191

2. 4-Aminobutyraldehyde:nad[c]+ oxidoreductase, EC 1.2.1.3
   4-Aminobutanal + H2O + NADP+ <-> 4-Aminobutanoate + 2 H+ + NADPH  (cytoplasm)
   Genes: Klebsiella_michiganensis_10_5250__.RAST.CDS.2143 or Klebsiella_michiganensis_10_5250__.RAST.CDS.2569 or Klebsiella_michiganensis_10_5250__.RAST.CDS.1980
   MetaNetX MNXR14923

3. Aspartate 1-Decarboxylase, EC 4.1.1.11, 4.1.1.15
   L-aspartate + H+ -> beta-alanine + CO2  (cytoplasm)
   Genes: Klebsiella_michiganensis_10_5250__.RAST.CDS.4349
   Rhea 19500; KEGG R00489; MetaNetX MNXR96077

4. Beta-Aminopropion Aldehyde:NAD+ Oxidoreductase
   beta-Aminopropion aldehyde + H2O + NAD+ -> beta-alanine + 2 H+ + NADH  (cytoplasm)
   Genes: Klebsiella_michiganensis_10_5250__.RAST.CDS.1980 or Klebsiella_michiganensis_10_5250__.RAST.CDS.2569 or Klebsiella_michiganensis_10_5250__.RAST.CDS.2143
   MetaNetX MNXR95891